Lipoprotein biosynthesis (diacylglyceryl transfer) in Caballeronia glebae

Class: Protein modification. Proteins placed by automatic annotation (unreviewed entries).

Member: phosphatidylglycerol--prolipoprotein diacylglyceryl transferase (EC 2.5.1.145). Genes: lgt (AWB82_05356, A0A158CFL0)
  L-cysteinyl-[prolipoprotein] + a 1,2-diacyl-sn-glycero-3-phospho-(1'-sn-glycerol) = an S-1,2-diacyl-sn-glyceryl-L-cysteinyl-[prolipoprotein] + sn-glycerol 1-phosphate + H(+) [RHEA:56712]
